Nucleotide Salvage Pathway in Corynebacterium crudilactis JZ16
Subsystem of EMBL GEMs Corynebacterium crudilactis JZ16, a genome-scale metabolic model of Corynebacterium crudilactis JZ16. It holds 65 reactions and 36 genes.
The model file names no subsystems; reactions are grouped by the subsystem or pathway that their identifiers have in BiGG, VMH, KEGG or MetaCyc, so a group may be only a fragment of its pathway.

- Adenosine + H+ + H2O → Inosine + Ammonium in the cytosol. Adenosine deaminase (EC 3.5.4.4), no gene assigned.
- H2O + Inosine → Hypoxanthine + D-Ribose in the cytosol. Inosine hydrolase (EC 3.2.2.8), encoded by WP_066566235.1.
- Hypoxanthine + 5-Phospho-alpha-D-ribose 1-diphosphate → IMP + Diphosphate in the cytosol. Hypoxanthine phosphoribosyltransferase (Hypoxanthine) (EC 2.4.2.8), encoded by WP_066565636.1 or WP_074025526.1.
- AMP + ATP ⇌ 2 ADP in the cytosol. Adenylate kinase (EC 2.7.4.3), encoded by WP_066564572.1.
- AMP + GTP ⇌ ADP + GDP in the cytosol. Adentylate kinase (GTP) (EC 2.7.4.4), encoded by WP_066564572.1.
- ATP → CAMP + Diphosphate in the cytosol. Adenylate cyclase (EC 4.6.1.1), encoded by WP_074025560.1.
- CAMP + H2O → AMP + H+ in the cytosol. 3',5'-cyclic-nucleotide phosphodiesterase (EC 3.1.4.53), encoded by WP_066563586.1.
- AMP + H2O → Adenine + Alpha-D-Ribose 5-phosphate in the cytosol. AMP nucleosidase (EC 3.2.2.4), encoded by WP_066563372.1.
- Adenine + 5-Phospho-alpha-D-ribose 1-diphosphate → AMP + Diphosphate in the cytosol. Adenine phosphoribosyltransferase (EC 2.4.2.8), encoded by WP_066565953.1.
- 2 ATP + H+ → P1,P4-Bis(5'-adenosyl) tetraphosphate + Diphosphate in the cytosol. Ap4A synthetase (EC 2.7.7), encoded by WP_066568101.1.
- P1,P4-Bis(5'-adenosyl) tetraphosphate + H2O → 2 ADP + 2 H+ in the cytosol. Ap4A hydrolase (EC 3.6.1.41), no gene assigned.
- ATP + H+ + H2O → ITP + Ammonium in the cytosol. ATP amine hydrolysis (spontaneous) (EC 3.5.4.18), spontaneous (no gene).
- AMP + ITP ⇌ ADP + IDP in the cytosol. Adentylate kinase (ITP), encoded by WP_066564572.1.
- H2O + ITP → H+ + IDP + Phosphate in the cytosol. Nucleoside-triphosphatase (ITP) (EC 3.6.1.5), encoded by WP_066569475.1.
- H2O + ITP → H+ + IMP + Diphosphate in the cytosol. Nucleoside triphosphate pyrophosphorylase (itp) (EC 3.6.1.8), encoded by WP_066567671.1.
- Cytosine + H+ + H2O → Ammonium + Uracil in the cytosol. Cytosine deaminase (EC 3.5.4.1), encoded by WP_066563719.1.
- 5-Phospho-alpha-D-ribose 1-diphosphate + Uracil → Diphosphate + UMP in the cytosol. Uracil phosphoribosyltransferase (EC 2.4.2.9), encoded by WP_066564834.1 or WP_066565876.1.
- H2O + UMP → Phosphate + Uridine in the cytosol. 5'-nucleotidase (UMP) (EC 3.1.3.5), encoded by WP_066568853.1.
- ATP + UMP ⇌ ADP + UDP in the cytosol. UMP kinase (EC 2.7.4.4), encoded by WP_066565519.1 or WP_074025487.1.
- ATP + CMP ⇌ ADP + CDP in the cytosol. Cytidylate kinase (CMP) (EC 2.7.4.25), encoded by WP_066565519.1.
- ATP + CDP ⇌ ADP + CTP in the cytosol. Nucleoside-diphosphate kinase (ATP:CDP) (EC 2.7.4.6), encoded by WP_066569839.1.
- CTP + H2O → CDP + H+ + Phosphate in the cytosol. Nucleoside-triphosphatase (CTP) (EC 3.6.1.5), encoded by WP_066569475.1.
- CDP + Reduced thioredoxin → DCDP + H2O + Oxidized thioredoxin in the cytosol. Ribonucleoside-diphosphate reductase (CDP) (EC 1.17.4.1), encoded by WP_066567717.1 and WP_074025519.1.
- ATP + DCMP ⇌ ADP + DCDP in the cytosol. Cytidylate kinase (dCMP) (EC 2.7.4.25), encoded by WP_066565519.1.
- ATP + DCDP ⇌ ADP + DCTP in the cytosol. Nucleoside-diphosphate kinase (ATP:dCDP) (EC 2.7.4.6), encoded by WP_066569839.1.
- DCTP + H+ + H2O → DUTP + Ammonium in the cytosol. DCTP deaminase (EC 3.5.4.13), encoded by WP_066568558.1.
- DUTP + H2O → DUMP + H+ + Diphosphate in the cytosol. DUTP diphosphatase (EC 3.6.1.23), encoded by WP_066565096.1 or WP_066569735.1.
- DUMP + H2O → Deoxyuridine + Phosphate in the cytosol. 5'-nucleotidase (dUMP) (EC 3.1.3.89), encoded by WP_066568853.1.
- ATP + Deoxyuridine → ADP + DUMP + H+ in the cytosol. Deoxyuridine kinase (ATP:Deoxyuridine) (EC 2.7.1.21), no gene assigned.
- DUMP + 5,10-Methylenetetrahydrofolate → 7,8-Dihydrofolate + DTMP in the cytosol. Thymidylate synthase (EC 2.1.1.45), encoded by WP_066564989.1 or WP_066566204.1.
- ATP + DTMP ⇌ ADP + DTDP in the cytosol. DTMP kinase (EC 2.7.4.9), encoded by WP_066564909.1.
- ATP + DTDP ⇌ ADP + DTTP in the cytosol. Nucleoside-diphosphate kinase (ATP:dTDP) (EC 2.7.4.6), encoded by WP_066569839.1.
- DTTP + H2O → DTMP + H+ + Diphosphate in the cytosol. Nucleoside triphosphate pyrophosphorylase (dttp) (EC 3.6.1.19), encoded by WP_066565096.1.
- DTMP + H2O → Phosphate + Thymidine in the cytosol. 5'-nucleotidase (dTMP) (EC 3.1.3.89), encoded by WP_066568853.1.
- ATP + Thymidine → ADP + DTMP + H+ in the cytosol. Thymidine kinase (ATP:thymidine) (EC 2.7.1.21), no gene assigned.
- ATP + DUDP ⇌ ADP + DUTP in the cytosol. Nucleoside-diphosphate kinase (ATP:dUDP) (EC 2.7.4.6), encoded by WP_066569839.1.
- DCTP + H2O → DCMP + H+ + Diphosphate in the cytosol. Nucleoside triphosphate pyrophosphorylase (dctp) (EC 3.6.1.65), encoded by WP_066565096.1 or WP_066565381.1.
- CTP + H2O → CMP + H+ + Diphosphate in the cytosol. Nucleoside triphosphate pyrophosphorylase (ctp) (EC 3.6.1.8), encoded by WP_066565096.1 or WP_066565381.1.
- GTP + 2 H2O → GMP + 2 H+ + 2 Phosphate in the cytosol. GTP diphosphohydrolase (EC 3.6.1.5), encoded by WP_066565950.1.
- ATP + GMP ⇌ ADP + GDP in the cytosol. Guanylate kinase (GMP:ATP) (EC 2.7.4.8), encoded by WP_074025471.1.
- GTP + H+ + H2O → Ammonium + XTP in the cytosol. GTP amine hydrolysis (spontaneous), spontaneous (no gene).
- H2O + XTP → H+ + Diphosphate + Xanthosine 5'-phosphate in the cytosol. Nucleoside triphosphate pyrophosphorylase (xtp) (EC 3.6.1.66), encoded by WP_066567671.1.
- Guanine + 5-Phospho-alpha-D-ribose 1-diphosphate → GMP + Diphosphate in the cytosol. Guanine phosphoribosyltransferase (EC 2.4.2.8), encoded by WP_066565636.1.
- ATP + GDP ⇌ ADP + GTP in the cytosol. Nucleoside-diphosphate kinase (ATP:GDP) (EC 2.7.4.6), encoded by WP_066569839.1.
- ATP + UDP ⇌ ADP + UTP in the cytosol. Nucleoside-diphosphate kinase (ATP:UDP) (EC 2.7.4.6), encoded by WP_066569839.1.
- H2O + UTP → H+ + Diphosphate + UMP in the cytosol. Nucleoside triphosphate pyrophosphorylase (utp) (EC 3.6.1.8), encoded by WP_066565096.1.
- ATP + H+ + Nicotinate D-ribonucleotide ⇌ Deamino-NAD+ + Diphosphate in the cytosol. Nicotinate-nucleotide adenylyltransferase (EC 2.7.7.18), encoded by WP_066567246.1.
- H2O + UMP → Phosphate + Uridine in the periplasm. 5'-nucleotidase (UMP) (EC 3.1.3.5), encoded by WP_066563185.1.
- GTP + H2O → GDP + H+ + Phosphate in the cytosol. Nucleoside-triphosphatase (GTP) (EC 3.6.5.6), encoded by WP_066569475.1.
- GTP + H2O → GMP + H+ + Diphosphate in the cytosol. Nucleoside triphosphate pyrophosphorylase (gtp) (EC 3.6.1.8), encoded by WP_066565096.1 or WP_066565176.1.
- ATP + H2O → AMP + H+ + Diphosphate in the cytosol. Nucleoside triphosphate pyrophosphorylase (atp) (EC 3.6.1.8), encoded by WP_066565096.1.
- GTP + H2O → Guanosine + Inorganic triphosphate in the cytosol. Nucleoside triphosphate tripolyhydrolase, encoded by WP_066566974.1.
- ATP + Guanosine → ADP + GMP + H+ in the cytosol. Guanosine kinase (EC 2.7.1.73), no gene assigned.
- GDP + H+ + Phosphoenolpyruvate → GTP + Pyruvate in the cytosol. Pyruvate kinase(3) (EC 2.7.1.40), encoded by WP_066568846.1.
- GDP + Reduced thioredoxin → DGDP + H2O + Oxidized thioredoxin in the cytosol. Ribonucleoside-diphosphate reductase (GDP) (EC 1.17.4.1), encoded by WP_066567717.1 and WP_074025519.1.
- ATP + DGMP ⇌ ADP + DGDP in the cytosol. Deoxyguanylate kinase (dGMP:ATP) (EC 2.7.4.8), encoded by WP_074025471.1.
- ATP + DGDP ⇌ ADP + DGTP in the cytosol. Nucleoside-diphosphate kinase (ATP:dGDP) (EC 2.7.4.6), encoded by WP_066569839.1.
- DGTP + H2O → DGMP + H+ + Diphosphate in the cytosol. Nucleoside triphosphate pyrophosphorylase (dgtp) (EC 3.6.1.19), encoded by WP_066565096.1 or WP_066565176.1.
- DGTP + H2O → Deoxyguanosine + Inorganic triphosphate in the cytosol. Nucleoside triphosphate tripolyhydrolase (EC 3.1.5.1), encoded by WP_066566974.1.
- ATP + Reduced thioredoxin → DATP + H2O + Oxidized thioredoxin in the cytosol. Ribonucleoside triphosphate reductase  ATP (EC 1.17.4.2), no gene assigned.
- ATP + DADP ⇌ ADP + DATP in the cytosol. Nucleoside-diphosphate kinase (ATP:dADP) (EC 2.7.4.6), encoded by WP_066569839.1.
- DATP + H2O → DAMP + H+ + Diphosphate in the cytosol. Nucleoside triphosphate pyrophosphorylase (datp) (EC 3.6.1.19), encoded by WP_066565096.1.
- ATP + DAMP ⇌ ADP + DADP in the cytosol. Deoxyadenylate kinase (EC 2.7.4.3), encoded by WP_066569219.1.
- H2O + NAD+ + Xanthine → H+ + NADH + Urate in the cytosol. Xanthine dehydrogenase (EC 1.17.1.4), encoded by WP_066568588.1.
- 5-Phospho-alpha-D-ribose 1-diphosphate + Xanthine → Diphosphate + Xanthosine 5'-phosphate in the cytosol. Xanthine phosphoribosyltransferase (EC 2.4.2.8), encoded by WP_066565636.1.

Genes: WP_066564572.1, WP_074025560.1, WP_066565953.1, WP_066563372.1, WP_066568101.1, WP_066563719.1, WP_066565519.1, WP_066569219.1, WP_066568558.1, WP_074025471.1, WP_066564909.1, WP_066565096.1, WP_066569735.1, WP_066565950.1, WP_066565636.1, WP_074025526.1, WP_066566235.1, WP_066569839.1, WP_066567246.1, WP_066568853.1, WP_066563185.1, WP_066569475.1, WP_066565176.1, WP_066567671.1, WP_066565381.1, WP_066566974.1, WP_066563586.1, WP_066568846.1, WP_066567717.1, WP_074025519.1, WP_066564989.1, WP_066566204.1, WP_074025487.1, WP_066564834.1, WP_066565876.1, WP_066568588.1